# Cytoskeleton organisation > actin and tubulin folding > CCT chaperonin folding complex > subunit gamma (CCT3)

Organism: Anthoceros agrestis
Source: MapMan bin assignment (PLAZA 5.0)

Genes assigned to this bin (1):
- AagrBONN_evm.TU.Sc2ySwM_362.163

Identifier: 20.3.1.3
Parent bin: Cytoskeleton organisation > actin and tubulin folding > CCT chaperonin folding complex
